# RNA processing > organelle machinery > plastidial mRNA stabilisation > ribonucleoprotein (CP33a)

Organism: Cardamine hirsuta
Source: MapMan bin assignment (PLAZA 5.0)

Genes assigned to this bin (1):
- CARHR162150

Identifier: 16.11.2.3
Parent bin: RNA processing > organelle machinery > plastidial mRNA stabilisation
